Organism: Glycine max
Source: MapMan bin assignment (PLAZA 5.0)

Genes assigned to this bin (3):
- Glyma.11G144200
- LOC100780969 (dirigent protein 10)
- LOC100784571 (dirigent protein 10)

MapMan bin: Cell wall organisation > Casparian strip formation > regulatory protein (ESB1)
Identifier: 21.10.2
Parent bin: Cell wall organisation > Casparian strip formation
